Organism: Pelosinus fermentans JBW45, genome GCF_000271665.2 (Negativicutes); 9 of 9 orthologous groups of one pathway present.

- LpxA, Acyl-[acyl carrier protein]--UDP-N-acetylglucosamine O-acyltransferase (COG1043; EC 2.3.1.129): JBW_RS03050 (WP_007958952.1, 272 aa), JBW_RS05840 (WP_007957148.1, 274 aa)
- LpxC, UDP-3-O-acyl-N-acetylglucosamine deacetylase (COG0774; EC 3.5.1.108): JBW_RS03040 (WP_007958948.1, 276 aa)
- LpxD, UDP-3-O-[3-hydroxymyristoyl] glucosamine N-acyltransferase (COG1044; EC 2.3.1.191): JBW_RS03015 (WP_007958932.1, 340 aa)
- LpxB, Lipid A disaccharide synthetase (COG0763; EC 2.4.1.182): JBW_RS03060 (WP_007958961.1, 385 aa)
- LpxK, Tetraacyldisaccharide-1-P 4'-kinase (Lipid A 4'-kinase) (COG1663; EC 2.7.1.130): JBW_RS03075 (WP_007958965.1, 388 aa)
- KdsA, 3-deoxy-D-manno-octulosonic acid (KDO) 8-phosphate synthase (COG2877; EC 2.5.1.55): JBW_RS03085 (WP_007958967.1, 274 aa)
- KdsB, CMP-2-keto-3-deoxyoctulosonic acid synthetase (COG1212; EC 2.7.7.38): JBW_RS03080 (WP_007958966.1, 240 aa)
- KdtA, 3-deoxy-D-manno-octulosonic-acid transferase (COG1519; EC 2.4.99.12;EC 2.4.99.13): JBW_RS03070 (WP_007958964.1, 431 aa)
- LpxP, Palmitoleoyl-ACP: Kdo2-lipid-IV acyltransferase (COG1560; EC 2.3.1.242): JBW_RS03025 (WP_007958942.1, 289 aa), JBW_RS03100 (WP_007958974.1, 310 aa)

Pathway or system: Lipid A biosynthesis.
